# Cobalamin transport and metabolism - Tepidiforma flava
KEGG pathway tfla04980
Organism: Tepidiforma flava (Prokaryotes > Bacteria > Chloroflexota > Tepidiforma)
Genes are placed on KEGG's reference pathway by orthology. The organism may not use every step.
Class: Organismal Systems > Digestive system

## Interactions and regulation (reference wiring, genes placed by orthology)
Key: -> activation, -| inhibition, => induced expression, =| repressed expression, --- binding, -+- dissociation, ..> indirect effect, -/- lost interaction, ... state change.
O0235_13220 [MMAB] -> Cob(II)alamin (binding/association)

## Genes
metH (O0235_05160): methionine synthase [K00548; EC 2.1.1.13]
O0235_13220: cob(I)yrinic acid a,c-diamide adenosyltransferase [K00798; EC 2.5.1.17]
